One subsystem of EMBL GEMs Gloeobacter kilaueensis JS1, a genome-scale metabolic model of Gloeobacter kilaueensis JS1: 10 reactions and 5 genes.
The model file names no subsystems; reactions are grouped by the subsystem or pathway that their identifiers have in BiGG, VMH, KEGG or MetaCyc, so a group may be only a fragment of its pathway.

1. FASm220
   3 H+ + (S)-Methylmalonyl-CoA + 2 NADPH + Arachidic acid -> CO2 + CoA + H2O + 2 NADP+ + Methyl behenic acid  (cytosol)
   Genes: WP_023173198.1

2. FASm240
   3 H+ + (S)-Methylmalonyl-CoA + 2 NADPH + Methyl behenic acid -> CO2 + CoA + H2O + 2 NADP+ + Dimethyl lignoceric acid  (cytosol)
   Genes: WP_023173198.1

3. FASm260
   3 H+ + (S)-Methylmalonyl-CoA + 2 NADPH + Dimethyl lignoceric acid -> CO2 + CoA + H2O + 2 NADP+ + Tri-methyl hexacosanoate  (cytosol)
   Genes: WP_023173198.1

4. FASm280
   3 H+ + (S)-Methylmalonyl-CoA + 2 NADPH + Tri-methyl hexacosanoate -> CO2 + CoA + H2O + 2 NADP+ + Tetra-methyl octacosanoate  (cytosol)
   Genes: WP_023173198.1

5. PDIMAS
   2 H+ + 2 Tetra-methyl octacosanoate + Phthiocerol A -> 2 H2O + Phthiocerol dimycocerosate A (Mtb)  (cytosol)
   Genes: WP_023173201.1

6. GGLUCT2
   5 L Glutamyl L alanine -> L-Alanine + 5-Oxoproline  (cytosol)

7. PREPTHS
   14 H+ + 2 Malonyl-CoA + 2 (S)-Methylmalonyl-CoA + 10 NADPH + Eicosanoyl-ACP (n-C20:0) -> 2 CO2 + 4 CoA + 5 H2O + 10 NADP+ + Phthiocerol precursor bound ACP  (cytosol)
   Genes: WP_023173192.1 and WP_023173200.1

8. PREPHACPH
   H2O + Phthiocerol precursor bound ACP -> Acyl carrier protein + H+ + Phthiocerol precursor  (cytosol)
   Genes: WP_023174718.1

9. PHTHDLS
   H+ + Phthiocerol precursor -> CO2 + Phthiodolone  (cytosol)

10. PHTHS
   S-Adenosyl-L-methionine + NADPH + Phthiodolone -> S-Adenosyl-L-homocysteine + NADP+ + Phthiocerol A  (cytosol)

Subsystem: Membrane Metabolism